EMBL GEMs Melissococcus plutonius S1: Starch and sucrose metabolism
Organism: Melissococcus plutonius S1
3 reactions and 3 genes.
The model file names no subsystems; reactions are grouped by the subsystem or pathway that their identifiers have in BiGG, VMH, KEGG or MetaCyc, so a group may be only a fragment of its pathway.

1. Beta-glucoside kinase
   ATP + H2O + Cellobiose → ADP + D-Glucose 6-phosphate + D-Glucose + H+  (cytosol)
   Genes: DAT869_RS05125

2. Alpha glucosidase, EC 3.2.1.20
   H2O + Maltose → 2 D-Glucose  (cytosol)
   Genes: WP_013773863.1

3. Maltose phosphorylase, EC 2.4.1.8
   Maltose + Phosphate → D-Glucose + Beta D Glucose 1 phosphate  (cytosol)
   Genes: WP_013772987.1

Genes: DAT869_RS05125, WP_013773863.1, WP_013772987.1